Pyridoxal 5'-phosphate biosynthesis in Dissoconium aciculare CBS 342.82

Class: Cofactor biosynthesis. Proteins placed by automatic annotation (unreviewed entries).

Member: pyridoxal 5'-phosphate synthase (glutamine hydrolyzing) (EC 4.3.3.6). Genes: K489DRAFT_394456 (A0A6J3M4A5)
  aldehydo-D-ribose 5-phosphate + D-glyceraldehyde 3-phosphate + L-glutamine = pyridoxal 5'-phosphate + L-glutamate + phosphate + 3 H2O + H(+) [RHEA:31507]
